Organism: Carpinus fangiana
Source: MapMan bin assignment (PLAZA 5.0)

Polynucleotide phosphorylase (2):
Cfa007400, Cfa017714

Exoribonuclease (1):
Cfa017367

Endoribonuclease (1):
Cfa014202

Exo-/endoribonuclease (1):
Cfa018840

Endoribonuclease (2):
Cfa006711, Cfa020368

Exoribonuclease (1):
Cfa020617

Endoribonuclease (1):
Cfa002810

Endoribonuclease (1):
Cfa013388

MapMan bin: RNA processing > organelle machinery > ribonuclease activities
Identifier: 16.11.1
Parent bin: RNA processing > organelle machinery
Child terms with annotated genes: RNA processing > organelle machinery > ribonuclease activities > polynucleotide phosphorylase (PNP) (2); RNA processing > organelle machinery > ribonuclease activities > exoribonuclease (RNase R) (1); RNA processing > organelle machinery > ribonuclease activities > endoribonuclease (RNase E) (1); RNA processing > organelle machinery > ribonuclease activities > exo-/endoribonuclease (RNase J) (1); RNA processing > organelle machinery > ribonuclease activities > endoribonuclease (CSP41) (2); RNA processing > organelle machinery > ribonuclease activities > exoribonuclease (ERIL) (1); RNA processing > organelle machinery > ribonuclease activities > endoribonuclease (MNU) (1); RNA processing > organelle machinery > ribonuclease activities > endoribonuclease (YbeY) (1)
